XMP biosynthesis via de novo pathway in Schleiferilactobacillus shenzhenensis LY-73

Class: Purine metabolism. Proteins placed by automatic annotation (unreviewed entries).

Sub-pathway: XMP from IMP
Step 1 of 1: IMP dehydrogenase (EC 1.1.1.205). Genes: guaB (L248_0798, U4TK86)
  IMP + NAD(+) + H2O = XMP + NADH + H(+) [RHEA:11708]
